Folate biosynthesis - Melampsora larici-populina
KEGG pathway mlr00790
Organism: Melampsora larici-populina (Eukaryotes > Fungi > Basidiomycetes > Pucciniomycetes)
The steps and any description are KEGG's general ones. This genome's genes are matched to them by orthology.
Class: Metabolism > Metabolism of cofactors and vitamins

Tetrahydrofolate biosynthesis, GTP => THF (module M00126, partly present):
1) GTP => Formamidopyrimidine nucleoside triphosphate. GTP + H2O <=> Formamidopyrimidine nucleoside triphosphate (R00428, EC 3.5.4.16). Catalysed by GTP cyclohydrolase IA: MELLADRAFT_46804.
2) Formamidopyrimidine nucleoside triphosphate => 2,5-Diaminopyrimidine nucleoside triphosphate. Formamidopyrimidine nucleoside triphosphate + H2O <=> 2,5-Diaminopyrimidine nucleoside triphosphate + Formate (R05046, EC 3.5.4.16). Catalysed by GTP cyclohydrolase IA: MELLADRAFT_46804.
3) 2,5-Diaminopyrimidine nucleoside triphosphate <=> 2,5-Diamino-6-(5'-triphosphoryl-3',4'-trihydroxy-2'-oxopentyl)-amino-4-oxopyrimidine (R05048, EC 3.5.4.16). Catalysed by GTP cyclohydrolase IA: MELLADRAFT_46804.
4) 2,5-Diamino-6-(5'-triphosphoryl-3',4'-trihydroxy-2'-oxopentyl)-amino-4-oxopyrimidine => 7,8-Dihydroneopterin 3'-triphosphate. 7,8-Dihydroneopterin 3'-triphosphate + H2O <=> 2,5-Diamino-6-(5'-triphosphoryl-3',4'-trihydroxy-2'-oxopentyl)-amino-4-oxopyrimidine (R04639, EC 3.5.4.16). Catalysed by GTP cyclohydrolase IA: MELLADRAFT_46804.
5) 7,8-Dihydroneopterin 3'-triphosphate => Dihydroneopterin phosphate. Reaction R04638. No gene is listed for this step.
6) Dihydroneopterin phosphate => 7,8-Dihydroneopterin. Reaction R04621. No gene is listed for this step.
* Alternative to steps 5-6: 7,8-Dihydroneopterin 3'-triphosphate => 7,8-Dihydroneopterin. 7,8-Dihydroneopterin 3'-triphosphate + 3 H2O <=> 7,8-Dihydroneopterin + 3 Orthophosphate (R04620, EC 3.1.3.1). Catalysed by alkaline phosphatase: MELLADRAFT_48897; alkaline phosphatase D: MELLADRAFT_72283.
7) 7,8-Dihydroneopterin => 6-(Hydroxymethyl)-7,8-dihydropterin. 7,8-Dihydroneopterin <=> Glycolaldehyde + 6-(Hydroxymethyl)-7,8-dihydropterin (R03504, EC 4.1.2.25). Catalysed by dihydroneopterin aldolase / 2-amino-4-hydroxy-6-hydroxymethyldihydropteridine diphosphokinase / dihydropteroate synthase: MELLADRAFT_94398.
8) 6-(Hydroxymethyl)-7,8-dihydropterin => 6-Hydroxymethyl-7,8-dihydropterin diphosphate. ATP + 6-(Hydroxymethyl)-7,8-dihydropterin <=> AMP + 6-Hydroxymethyl-7,8-dihydropterin diphosphate (R03503, EC 2.7.6.3). Catalysed by dihydroneopterin aldolase / 2-amino-4-hydroxy-6-hydroxymethyldihydropteridine diphosphokinase / dihydropteroate synthase: MELLADRAFT_94398; 2-amino-4-hydroxy-6-hydroxymethyldihydropteridine diphosphokinase / dihydropteroate synthase: MELLADRAFT_90514, MELLADRAFT_93610.
9) From the product of step 7: 6-(Hydroxymethyl)-7,8-dihydropterin => Dihydropteroate. 6-(Hydroxymethyl)-7,8-dihydropterin + 4-Aminobenzoate <=> Dihydropteroate + H2O (R03066, EC 2.5.1.15). Catalysed by dihydroneopterin aldolase / 2-amino-4-hydroxy-6-hydroxymethyldihydropteridine diphosphokinase / dihydropteroate synthase: MELLADRAFT_94398; 2-amino-4-hydroxy-6-hydroxymethyldihydropteridine diphosphokinase / dihydropteroate synthase: MELLADRAFT_90514, MELLADRAFT_93610.
10) From the product of step 8: 6-Hydroxymethyl-7,8-dihydropterin diphosphate => Dihydropteroate. 6-Hydroxymethyl-7,8-dihydropterin diphosphate + 4-Aminobenzoate <=> Diphosphate + Dihydropteroate (R03067, EC 2.5.1.15). Catalysed by dihydroneopterin aldolase / 2-amino-4-hydroxy-6-hydroxymethyldihydropteridine diphosphokinase / dihydropteroate synthase: MELLADRAFT_94398; 2-amino-4-hydroxy-6-hydroxymethyldihydropteridine diphosphokinase / dihydropteroate synthase: MELLADRAFT_90514, MELLADRAFT_93610.
11) Dihydropteroate => Dihydrofolate. ATP + Dihydropteroate + L-Glutamate <=> ADP + Orthophosphate + Dihydrofolate (R02237, EC 6.3.2.12, 6.3.2.17). Catalysed by folylpolyglutamate synthase: MELLADRAFT_39127; dihydrofolate synthase: MELLADRAFT_116823.
12) Dihydrofolate <=> Tetrahydrofolate. Tetrahydrofolate + NAD+ <=> Dihydrofolate + NADH + H+ (R00936, EC 1.5.1.3). Catalysed by dihydrofolate reductase: MELLADRAFT_104435. Alternatively: Tetrahydrofolate + NADP+ <=> Dihydrofolate + NADPH + H+ (R00939, EC 1.5.1.3). Catalysed by dihydrofolate reductase: MELLADRAFT_104435.

Molybdenum cofactor biosynthesis, GTP => molybdenum cofactor (module M00880, partly present):
1) GTP => (8S)-3',8-Cyclo-7,8-dihydroguanosine 5'-triphosphate. Reaction R09394. No gene is listed for this step.
2) (8S)-3',8-Cyclo-7,8-dihydroguanosine 5'-triphosphate => Precursor Z. Reaction R11372. No gene is listed for this step.
3) Precursor Z => Molybdopterin. Precursor Z + 2 Thiocarboxy-[sulfur-carrier protein] <=> Molybdopterin + 2 Sulfur-carrier protein (R09395, EC 2.8.1.12). Catalysed by molybdopterin synthase catalytic subunit: MELLADRAFT_40217.
4) Molybdopterin => Adenylated molybdopterin. ATP + Molybdopterin <=> Diphosphate + Adenylated molybdopterin (R09726, EC 2.7.7.75). Catalysed by gephyrin: MELLADRAFT_87317.
5) Adenylated molybdopterin => Molybdoenzyme molybdenum cofactor. Adenylated molybdopterin + Molybdate <=> Molybdoenzyme molybdenum cofactor + AMP + H2O (R09735, EC 2.10.1.1). Catalysed by gephyrin: MELLADRAFT_87317.

Further reactions:
* GTP => 2,5-Diamino-6-(5-phospho-D-ribosylamino)pyrimidin-4(3H)-one. GTP + 4 H2O <=> Formate + 2,5-Diamino-6-(5-phospho-D-ribosylamino)pyrimidin-4(3H)-one + 2 Orthophosphate (R00425, EC 3.5.4.25). Catalysed by GTP cyclohydrolase II: MELLADRAFT_37226.
* Dihydrofolate <=> Folate. Dihydrofolate + NAD+ <=> Folate + NADH + H+ (R02235, EC 1.5.1.3). Catalysed by dihydrofolate reductase: MELLADRAFT_104435.
* Folate => Tetrahydrofolate. Tetrahydrofolate + 2 NAD+ <=> Folate + 2 NADH + 2 H+ (R00937, EC 1.5.1.3). Catalysed by dihydrofolate reductase: MELLADRAFT_104435.
* Tetrahydrofolate <=> THF-L-glutamate. ATP + Tetrahydrofolate + L-Glutamate <=> ADP + Orthophosphate + THF-L-glutamate (R00942, EC 6.3.2.17). Catalysed by folylpolyglutamate synthase: MELLADRAFT_39127.
* Folate => Tetrahydrofolate. Tetrahydrofolate + 2 NADP+ <=> Folate + 2 NADPH + 2 H+ (R00940, EC 1.5.1.3). Catalysed by dihydrofolate reductase: MELLADRAFT_104435.
* Dihydrofolate <=> Folate. Dihydrofolate + NADP+ <=> Folate + NADPH + H+ (R02236, EC 1.5.1.3). Catalysed by dihydrofolate reductase: MELLADRAFT_104435.
* 7,8-Dihydrobiopterin => Tetrahydrobiopterin. Tetrahydrobiopterin + NADP+ <=> 7,8-Dihydrobiopterin + NADPH + H+ (R11765, EC 1.5.1.3). Catalysed by dihydrofolate reductase: MELLADRAFT_104435.
* Molybdoenzyme molybdenum cofactor => Thio-molybdenum cofactor. Molybdoenzyme molybdenum cofactor + L-Cysteine + Reduced acceptor + H+ <=> Thio-molybdenum cofactor + L-Alanine + H2O + Acceptor (R11583, EC 2.8.1.9). Catalysed by molybdenum cofactor sulfurtransferase: MELLADRAFT_78150.
* Chorismate => 4-Amino-4-deoxychorismate. Chorismate + L-Glutamine <=> 4-Amino-4-deoxychorismate + L-Glutamate (R01716, EC 2.6.1.85). Catalysed by para-aminobenzoate synthetase: MELLADRAFT_77095.
* 4-Amino-4-deoxychorismate => 4-Aminobenzoate. 4-Amino-4-deoxychorismate <=> 4-Aminobenzoate + Pyruvate (R05553, EC 4.1.3.38). Catalysed by 4-amino-4-deoxychorismate lyase: MELLADRAFT_71694.
* THF-polyglutamate <=> THF-polyglutamate. ATP + THF-polyglutamate(n) + L-Glutamate <=> ADP + Orthophosphate + THF-polyglutamate(n+1) (R04241, EC 6.3.2.17). Catalysed by folylpolyglutamate synthase: MELLADRAFT_39127.

Compounds on the reference map, across all species:
GTP; Tetrahydrofolate; 5-Phospho-alpha-D-ribose 1-diphosphate; 4-Hydroxybenzoate; Chorismate; Glycolaldehyde; Dihydrobiopterin; Tetrahydrobiopterin; Dihydrofolate; Folate; 4-Aminobenzoate; Sepiapterin; Dihydropteroate; 5,6,7,8-Tetrahydromethanopterin; 6-(Hydroxymethyl)-7,8-dihydropterin; 2,5-Diamino-6-(5-phospho-D-ribosylamino)pyrimidin-4(3H)-one; Pyrimidodiazepine; 7,8-Dihydrobiopterin; THF-polyglutamate; 6-Pyruvoyltetrahydropterin; 6-Lactoyl-5,6,7,8-tetrahydropterin; 6-Hydroxymethyl-7,8-dihydropterin diphosphate; 7,8-Dihydroneopterin; 7,8-Dihydroneopterin 3'-triphosphate; Formamidopyrimidine nucleoside triphosphate; 2,5-Diaminopyrimidine nucleoside triphosphate; Molybdopterin; Dihydroneopterin phosphate; Neopterin; 7,8-Dihydromethanopterin; 2,5-Diamino-6-(5'-triphosphoryl-3',4'-trihydroxy-2'-oxopentyl)-amino-4-oxopyrimidine; Biopterin; THF-L-glutamate; 4-Amino-4-deoxychorismate; 4a-Hydroxytetrahydrobiopterin; 7-Cyano-7-carbaguanine; 7-Aminomethyl-7-carbaguanine; Molybdoenzyme molybdenum cofactor; Precursor Z; Tetrahydrosarcinapterin; Adenylated molybdopterin; Guanylyl molybdenum cofactor; 6-Carboxy-5,6,7,8-tetrahydropterin; 7-Carboxy-7-carbaguanine; L-threo-Tetrahydrobiopterin; 4-(beta-D-Ribofuranosyl)aniline 5'-phosphate; N-[(7,8-Dihydropterin-6-yl)methyl]-4-(beta-D-ribofuranosyl)aniline 5'-phosphate; 7,8-Dihydroneopterin 2'-phosphate; 7,8-Dihydroneopterin 2',3'-cyclic phosphate; 5,6,7,8-Tetrahydromonapterin; 7,8-Dihydromonapterin; 7,8-Dihydroxanthopterin; 7,8-Dihydromonapterin 3'-triphosphate; 4-(beta-D-Ribofuranosyl)phenol 5'-phosphate; (8S)-3',8-Cyclo-7,8-dihydroguanosine 5'-triphosphate; Cytidylyl molybdenum cofactor; Thio-molybdenum cofactor; 6-(1'-Hydroxy-2'-oxopropyl)-tetrahydropterin

Related pathways:
* Purine metabolism; Phenylalanine, tyrosine and tryptophan biosynthesis; One carbon pool by folate; Methane metabolism
